Alanine, aspartate and glutamate metabolism - Vibrio alfacsensis
KEGG pathway vaf00250
Organism: Vibrio alfacsensis (Prokaryotes > Bacteria > other Gammaproteobacteria > Vibrio)
Projected from a reference pathway through KEGG orthologs, so not all of it need apply to this organism.
Class: Metabolism > Amino acid metabolism

GABA (gamma-Aminobutyrate) shunt (module M00027, partly present):
1) L-Glutamate => 4-Aminobutanoate. L-Glutamate <=> 4-Aminobutanoate + CO2 (R00261, EC 4.1.1.15). Catalysed by glutamate decarboxylase: D1115_04790.
2) 4-Aminobutanoate <=> Succinate semialdehyde. Reaction R01648 or R10178. No gene is listed for this step.
3) Succinate semialdehyde => Succinate. Succinate semialdehyde + NAD+ + H2O <=> Succinate + NADH + H+ (R00713, EC 1.2.1.16). Catalysed by succinate-semialdehyde dehydrogenase / glutarate-semialdehyde dehydrogenase: D1115_02370. Alternatively: Succinate semialdehyde + NADP+ + H2O <=> Succinate + NADPH + H+ (R00714, EC 1.2.1.16, 1.2.1.79). Catalysed by succinate-semialdehyde dehydrogenase / glutarate-semialdehyde dehydrogenase: D1115_02370.

Further reactions:
  L-Glutamate <=> Ammonia + 2-Oxoglutarate. L-Glutamate + NADP+ + H2O <=> 2-Oxoglutarate + Ammonia + NADPH + H+ (R00248, EC 1.4.1.13). Catalysed by glutamate synthase (NADPH) large chain: D1115_12930, D1115_12940; glutamate synthase (NADPH) small chain: D1115_05980, D1115_12935, D1115_12945.
  L-Glutamine + 2-Oxoglutarate => L-Glutamate. 2 L-Glutamate + NADP+ <=> L-Glutamine + 2-Oxoglutarate + NADPH + H+ (R00114, EC 1.4.1.13). Catalysed by glutamate synthase (NADPH) large chain: D1115_12930, D1115_12940; glutamate synthase (NADPH) small chain: D1115_05980, D1115_12935, D1115_12945.
  L-Glutamate => L-Glutamine. ATP + L-Glutamate + Ammonia <=> ADP + Orthophosphate + L-Glutamine (R00253, EC 6.3.1.2). Catalysed by glutamine synthetase: D1115_14645.
  L-Glutamine => Ammonia + L-Glutamate. L-Glutamine + H2O <=> L-Glutamate + Ammonia (R00256, EC 3.5.1.2, 6.3.5.5). Catalysed by glutaminase: D1115_02465; carbamoyl-phosphate synthase large subunit: D1115_12985; carbamoyl-phosphate synthase small subunit: D1115_12990.
  L-Glutamine => Carbamoyl phosphate. 2 ATP + L-Glutamine + HCO3- + H2O <=> 2 ADP + Orthophosphate + L-Glutamate + Carbamoyl phosphate (R00575, EC 6.3.5.5). Catalysed by carbamoyl-phosphate synthase large subunit: D1115_12985; carbamoyl-phosphate synthase small subunit: D1115_12990.
  L-Glutamine => D-Glucosamine 6-phosphate. L-Glutamine + D-Fructose 6-phosphate <=> L-Glutamate + D-Glucosamine 6-phosphate (R00768, EC 2.6.1.16). Catalysed by glutamine---fructose-6-phosphate transaminase (isomerizing): glmS (D1115_13410).
  L-Glutamine => 5-Phosphoribosylamine. 5-Phosphoribosylamine + Diphosphate + L-Glutamate <=> L-Glutamine + 5-Phospho-alpha-D-ribose 1-diphosphate + H2O (R01072, EC 2.4.2.14). Catalysed by amidophosphoribosyltransferase: D1115_04725.
  (S)-1-Pyrroline-5-carboxylate <=> L-Glutamate. (S)-1-Pyrroline-5-carboxylate + NAD+ + 2 H2O <=> L-Glutamate + NADH + H+ (R00707, EC 1.2.1.88). Catalysed by RHH-type transcriptional regulator, proline utilization regulon repressor / proline dehydrogenase / delta 1-pyrroline-5-carboxylate dehydrogenase: putA (D1115_22340).
  (S)-1-Pyrroline-5-carboxylate <=> L-Glutamate. (S)-1-Pyrroline-5-carboxylate + NADP+ + 2 H2O <=> L-Glutamate + NADPH + H+ (R00708, EC 1.2.1.88). Catalysed by RHH-type transcriptional regulator, proline utilization regulon repressor / proline dehydrogenase / delta 1-pyrroline-5-carboxylate dehydrogenase: putA.
  L-Alanine <=> Pyruvate. L-Alanine + 2-Oxoglutarate <=> Pyruvate + L-Glutamate (R00258, EC 2.6.1.2). Catalysed by alanine-synthesizing transaminase: D1115_10635.
  Pyruvate => L-Alanine. L-Alanine + NAD+ + H2O <=> Pyruvate + Ammonia + NADH + H+ (R00396, EC 1.4.1.1). Catalysed by alanine dehydrogenase: ald (D1115_05545).
  L-Alanine => Pyruvate. L-Alanine + Glyoxylate <=> Pyruvate + Glycine (R00369, EC 2.6.1.44). Catalysed by alanine-glyoxylate transaminase / serine-glyoxylate transaminase / serine-pyruvate transaminase: D1115_01870.
  L-Aspartate <=> Oxaloacetate. L-Aspartate + 2-Oxoglutarate <=> Oxaloacetate + L-Glutamate (R00355, EC 2.6.1.1). Catalysed by aspartate aminotransferase: D1115_18965.
  L-Aspartate => Oxaloacetate. L-Aspartate + H2O + Oxygen <=> Oxaloacetate + Ammonia + Hydrogen peroxide (R00357, EC 1.4.3.16). Catalysed by L-aspartate oxidase: D1115_02670.
  L-Asparagine => L-Aspartate. L-Asparagine + H2O <=> L-Aspartate + Ammonia (R00485, EC 3.5.1.1). Catalysed by L-asparaginase: D1115_10485; L-asparaginase / beta-aspartyl-peptidase: D1115_01485.
  L-Aspartate => Fumarate. L-Aspartate <=> Fumarate + Ammonia (R00490, EC 4.3.1.1). Catalysed by aspartate ammonia-lyase: aspA (D1115_01055).
  L-Aspartate => N6-(1,2-Dicarboxyethyl)-AMP. GTP + IMP + L-Aspartate <=> GDP + Orthophosphate + N6-(1,2-Dicarboxyethyl)-AMP (R01135, EC 6.3.4.4). Catalysed by adenylosuccinate synthase: D1115_01365, D1115_21270.
  N6-(1,2-Dicarboxyethyl)-AMP => Fumarate. N6-(1,2-Dicarboxyethyl)-AMP <=> Fumarate + AMP (R01083, EC 4.3.2.2). Catalysed by adenylosuccinate lyase: D1115_05655.
  L-Aspartate => N-Carbamoyl-L-aspartate. Carbamoyl phosphate + L-Aspartate <=> Orthophosphate + N-Carbamoyl-L-aspartate (R01397, EC 2.1.3.2). Catalysed by aspartate carbamoyltransferase catalytic subunit: pyrB (D1115_02175); aspartate carbamoyltransferase regulatory subunit: D1115_02170.
  N-(L-Arginino)succinate => Fumarate. N-(L-Arginino)succinate <=> Fumarate + L-Arginine (R01086, EC 4.3.2.1). Catalysed by argininosuccinate lyase / amino-acid N-acetyltransferase: D1115_01610.

Other genes on the map:
  D1115_11110: asparagine synthase
  D1115_22910: amidotransferase 1, exosortase
